Malonyl-CoA biosynthesis in Maribacter algicola

Class: Lipid metabolism. Proteins placed by automatic annotation (unreviewed entries).

Sub-pathway: malonyl-CoA from acetyl-CoA
Step 1 of 1: biotin carboxylase (EC 6.3.4.14). Genes: accC (DZC72_06010, A0A3R8Q753)
  N(6)-biotinyl-L-lysyl-[protein] + hydrogencarbonate + ATP = N(6)-carboxybiotinyl-L-lysyl-[protein] + ADP + phosphate + H(+) [RHEA:13501]
Step 1 of 1: acetyl-CoA carboxytransferase (EC 2.1.3.15). Genes: accA (DZC72_17100, A0A3R8Q0T3), accD (DZC72_15805, A0A3R8R135)
  N(6)-carboxybiotinyl-L-lysyl-[protein] + acetyl-CoA = N(6)-biotinyl-L-lysyl-[protein] + malonyl-CoA [RHEA:54728]
